Gluconeogenesis in Rhodomicrobium udaipurense

Class: Carbohydrate biosynthesis. Proteins placed by automatic annotation (unreviewed entries).

Member: triose-phosphate isomerase (EC 5.3.1.1). Genes: tpiA (JDN41_04785, A0A8I1GDC6)
  D-glyceraldehyde 3-phosphate = dihydroxyacetone phosphate [RHEA:18585]
Member: phosphoenolpyruvate carboxykinase (ATP) (EC 4.1.1.49). Genes: pckA (JDN41_16225, A0A8I1GDL9)
  oxaloacetate + ATP = phosphoenolpyruvate + ADP + CO2 [RHEA:18617]
